Organism: Marchantia polymorpha
Source: MapMan bin assignment (MapMan store resource 538)

Genes assigned to this bin (1):
- mapoly0076s0033

MapMan bin: Cell division > cell cycle organisation > chromosome segregation > centromere assembly and maintenance > chromosome passenger complex (CPC) > component BORR
Identifier: 13.2.3.2.1.3
Parent bin: Cell division > cell cycle organisation > chromosome segregation > centromere assembly and maintenance > chromosome passenger complex (CPC)
